Organism: Fusarium culmorum. Proteins placed by automatic annotation (unreviewed entries).

Sub-pathway: (S)-malate from isocitrate
Step 2 of 2: malate synthase (EC 2.3.3.9). Genes: FCULG_00002425 (A0A2T4GNZ3)
  glyoxylate + acetyl-CoA + H2O = (S)-malate + CoA + H(+) [RHEA:18181]

Pathway: glyoxylate cycle (carbohydrate metabolism) in Fusarium culmorum.
